Glycerol degradation via glycerol kinase pathway in Usitatibacter rugosus

Class: Polyol metabolism. Proteins placed by automatic annotation (unreviewed entries).

Sub-pathway: sn-glycerol 3-phosphate from glycerol
Step 1 of 1: glycerol kinase (EC 2.7.1.30). Genes: glpK (DSM104443_01436, A0A6M4GU59)
  glycerol + ATP = sn-glycerol 3-phosphate + ADP + H(+) [RHEA:21644]
